Malonyl-CoA biosynthesis in Variovorax paradoxus

Class: Lipid metabolism. Proteins placed by automatic annotation (unreviewed entries).

Sub-pathway: malonyl-CoA from acetyl-CoA
Step 1 of 1: biotin carboxylase (EC 6.3.4.14). Genes: accC2 (VPARA_46150, A0A0H2LX11), accC1 (VPARA_44140, A0A0H2M1C1)
  N(6)-biotinyl-L-lysyl-[protein] + hydrogencarbonate + ATP = N(6)-carboxybiotinyl-L-lysyl-[protein] + ADP + phosphate + H(+) [RHEA:13501]
Step 1 of 1: acetyl-CoA carboxytransferase (EC 2.1.3.15). Genes: accD (VPARA_32970, A0A0H2M0H1), accA (VPARA_01260, A0A0H2MDL5)
  N(6)-carboxybiotinyl-L-lysyl-[protein] + acetyl-CoA = N(6)-biotinyl-L-lysyl-[protein] + malonyl-CoA [RHEA:54728]
